Metabolic network bigg_iEK1008 of Mycobacterium tuberculosis (strain ATCC 25618 / H37Rv): one group of reactions.

- Myo Inositol 1 phosphate synthase (MI1PS): D-glucose 6-phosphate => 1D-myo-inositol 1-phosphate [cytoplasm]. Genes: ino1
- 1D-myo-inositol-3-phosphate lyase (isomerizing) (MI3PS): D-glucose 6-phosphate <=> 1D-myo-inositol 3-phosphate [cytoplasm]. Genes: ino1

Group: Isomerases: intramolecular lyases (EC 5.5)
